Biotin biosynthesis in Fischerella muscicola CCMEE 5323

Class: Cofactor biosynthesis. Proteins placed by automatic annotation (unreviewed entries).

Sub-pathway: biotin from 7,8-diaminononanoate
Step 1 of 2: dethiobiotin synthase (EC 6.3.3.3). Genes: bioD (CEN44_03675, A0A2N6K7I2)
  (7R,8S)-7,8-diammoniononanoate + CO2 + ATP = (4R,5S)-dethiobiotin + ADP + phosphate + 3 H(+) [RHEA:15805]
  (7R,8S)-8-amino-7-(carboxyamino)nonanoate + ATP = (4R,5S)-dethiobiotin + ADP + phosphate + H(+) [RHEA:63684]
Step 2 of 2: biotin synthase (EC 2.8.1.6). Genes: bioB (CEN44_01680, A0A2N6K8Y4)
  (4R,5S)-dethiobiotin + (sulfur carrier)-SH + 2 reduced [2Fe-2S]-[ferredoxin] + 2 S-adenosyl-L-methionine = (sulfur carrier)-H + biotin + 2 5'-deoxyadenosine + 2 L-methionine + 2 oxidized [2Fe-2S]-[ferredoxin] [RHEA:22060]

Not placed at a step:
Member: 8-amino-7-oxononanoate synthase (EC 2.3.1.47). Genes: bioF (CEN44_15480, A0A2N6K1B6)
  6-carboxyhexanoyl-[ACP] + L-alanine + H(+) = (8S)-8-amino-7-oxononanoate + holo-[ACP] + CO2 [RHEA:42288]
Member: 8-amino-7-oxononanoate carboxylating dehydrogenase (EC 2.6.1.121). Genes: bioU (CEN44_06005, A0A2N6K6C8)
  (8S)-8-amino-7-oxononanoate + L-lysyl-[protein] + NADPH + H(+) = N(6)-[(2S,3R)-2-amino-8-carboxyoctan-3-yl]-L-lysyl-[protein] + NADP(+) + H2O [RHEA:63664]
  (8S)-8-amino-7-oxononanoate + L-lysyl-[protein] + NADH + H(+) = N(6)-[(2S,3R)-2-amino-8-carboxyoctan-3-yl]-L-lysyl-[protein] + NAD(+) + H2O [RHEA:63672]
  (8S)-8-amino-7-oxononanoate + L-lysyl-[protein] + CO2 = (7R,8S)-8-amino-7-(carboxyamino)nonanoate + (S)-2-amino-6-oxohexanoyl-[protein] + 2 H(+) [RHEA:63660]
  N(6)-[(2S,3R)-2-amino-8-carboxyoctan-3-yl]-L-lysyl-[protein] + CO2 + NAD(+) + H2O = (7R,8S)-8-amino-7-(carboxyamino)nonanoate + (S)-2-amino-6-oxohexanoyl-[protein] + NADH + 3 H(+) [RHEA:63676]
  N(6)-[(2S,3R)-2-amino-8-carboxyoctan-3-yl]-L-lysyl-[protein] + CO2 + NADP(+) + H2O = (7R,8S)-8-amino-7-(carboxyamino)nonanoate + (S)-2-amino-6-oxohexanoyl-[protein] + NADPH + 3 H(+) [RHEA:63668]
